L-methionine biosynthesis via de novo pathway in Paenibacillus zeisoli

Class: Amino-acid biosynthesis. Proteins placed by automatic annotation (unreviewed entries).

Sub-pathway: L-homoserine from L-aspartate
Step 1 of 3: aspartate kinase (EC 2.7.2.4). Genes: dapG (EJP77_13160, A0A3S1B4N1), EJP77_04115 (A0A3S1E228)
  L-aspartate + ATP = 4-phospho-L-aspartate + ADP [RHEA:23776]
Step 2 of 3: aspartate-semialdehyde dehydrogenase (EC 1.2.1.11). Genes: asd (EJP77_13155, A0A3S1D7Z7)
  L-aspartate 4-semialdehyde + phosphate + NADP(+) = 4-phospho-L-aspartate + NADPH + H(+) [RHEA:24284]
Step 3 of 3: homoserine dehydrogenase (EC 1.1.1.3). Genes: EJP77_19955 (A0A433X0X5)
  L-homoserine + NADP(+) = L-aspartate 4-semialdehyde + NADPH + H(+) [RHEA:15761]

Sub-pathway: L-methionine from L-homocysteine (MetE route)
Step 1 of 1: 5-methyltetrahydropteroyltriglutamate--homocysteine S-methyltransferase (EC 2.1.1.14). Genes: metE (EJP77_13575, A0A3S1D829)
  5-methyltetrahydropteroyltri-L-glutamate + L-homocysteine = tetrahydropteroyltri-L-glutamate + L-methionine [RHEA:21196]

Sub-pathway: L-methionine from L-homocysteine (MetH route)
Step 1 of 1: methionine synthase (EC 2.1.1.13). Genes: metH (EJP77_02855, A0A433XPE6)
  (6S)-5-methyl-5,6,7,8-tetrahydrofolate + L-homocysteine = (6S)-5,6,7,8-tetrahydrofolate + L-methionine [RHEA:11172]

Sub-pathway: O-acetyl-L-homoserine from L-homoserine
Step 1 of 1: homoserine O-acetyltransferase (EC 2.3.1.31). Genes: metA (EJP77_15845, A0A433X550)
  L-homoserine + acetyl-CoA = O-acetyl-L-homoserine + CoA [RHEA:13701]
